Organism: Cynara cardunculus var. scolymus

Inferred computationally, by protein orthology, from the curated rice pathway; names of forms and residue numbers follow that pathway's proteins.

Steps, following the curated links (steps without a link are placed after those that make their inputs):

1. mannosyl-(N-acetylglucosaminyl)2-diphosphodolichol+GDP-D-mannose->(mannosyl)2-(N-acetylglucosaminyl)2-diphosphodolichol+GDP
Inputs: mannosyl-(N-acetylglucosaminyl)2-diphosphodolichol + GDP-Man
Outputs: (mannosyl)2-(N-acetylglucosaminyl)2-diphosphodolichol + GDP
Compartment: cytosol
Catalyst: Mannosyltransferase II, GDP-Man:Man(1)GlcNAc(2)-PP-Dol alpha-1,3-mannosyltransferase activity (EC 2.4.1.132)
Where:
  GDP-Man = GDP-alpha-D-mannose(2-)
  Mannosyltransferase II = any of Ccrd_019957, Ccrd_012609
Followed by: step 2

2. (mannosyl)2-(N-acetylglucosaminyl)2-diphosphodolichol+GDP-D-mannose->(mannosyl)3-(N-acetylglucosaminyl)2-diphosphodolichol+GDP
Inputs: (mannosyl)2-(N-acetylglucosaminyl)2-diphosphodolichol + GDP-Man
Outputs: (mannosyl)3-(N-acetylglucosaminyl)2-diphosphodolichol + GDP
Compartment: cytosol
Catalyst: Mannosyltransferase II

3. (mannosyl)6-(N-acetylglucosaminyl)2-diphosphodolichol+dolichyl beta-D-mannosyl phosphate->(mannosyl)7-(N-acetylglucosaminyl)2-diphosphodolichol+dolichyl-phosphate
Inputs: (mannosyl)6-(N-acetylglucosaminyl)2-diphosphodolichol + dolichyl beta-D-mannosyl phosphate
Outputs: (mannosyl)7-(N-acetylglucosaminyl)2-diphosphodolichol + dolichyl-phosphate
Compartment: cytosol
Catalyst: Mannosyltransferase II

4. (mannosyl)8-(N-acetylglucosaminyl)2-diphosphodolichol+dolichyl beta-D-mannosyl phosphate->(mannosyl)9-(N-acetylglucosaminyl)2-diphosphodolichol+dolichyl-phosphate
Inputs: (mannosyl)8-(N-acetylglucosaminyl)2-diphosphodolichol + dolichyl beta-D-mannosyl phosphate
Outputs: (mannosyl)9-(N-acetylglucosaminyl)2-diphosphodolichol + dolichyl-phosphate
Compartment: cytosol
Catalyst: Mannosyltransferase II

5. UDP-N-acetylglucosamine--dolichyl-phosphate N-acetylglucosaminephosphotransferase
Inputs: dolichyl-phosphate + UDP-GlcNAc
Outputs: N-acetylglucosaminyl-diphosphodolichol + UMP
Compartment: cytosol
Catalyst: Ccrd_008141, UDP-N-acetylglucosamine-dolichyl-phosphate N-acetylglucosaminephosphotransferase activity (EC 2.7.8.15)
Where:
  UDP-GlcNAc = UDP-N-acetyl-alpha-D-glucosamine(2-)
  UMP = uridine 5'-monophosphate(2-)

Members (3): Ccrd_008141, Ccrd_012609, Ccrd_019957

Pathway: Dolichyl-diphosphooligosaccharide biosynthesis
Plant Reactome R-CCD-1119573; GO: oligosaccharide biosynthetic process (GO:0009312)

Parent pathway: Carbohydrate metabolism